Gut microbiome atlas model msp_0933: Arginine and proline metabolism
Organism: unclassified Blautia (metagenomic species pangenome msp_0933)
25 reactions.
The model file names no subsystems; reactions are grouped by the subsystem or pathway that their identifiers have in BiGG, VMH, KEGG or MetaCyc, so a group may be only a fragment of its pathway.

1. L-Arginine iminohydrolase (rxn00395), EC 3.5.3.6
   H2O + L-Arginine -> NH3 + Citrulline  (cytosol)

2. L-Arginine carboxy-lyase (rxn00405), EC 4.1.1.19
   L-Arginine + H+ -> CO2 + Agmatine  (cytosol)

3. Agmatine amidinohydrolase (rxn00858), EC 3.5.3.11
   H2O + Agmatine -> Urea + Putrescine  (cytosol)

4. putrescine:2-oxoglutarate aminotransferase (rxn00856), EC 2.6.1.29, 2.6.1.82
   2-Oxoglutarate + Putrescine <-> L-Glutamate + 4-Aminobutanal  (cytosol)

5. ATP:L-glutamate 5-phosphotransferase (rxn00179), EC 2.7.2.11
   ATP + L-Glutamate + H+ <-> ADP + L-Glutamyl 5-phosphate  (cytosol)

6. L-Glutamate-5-semialdehyde:NADP+ 5-oxidoreductase (phosphorylationg) (rxn02373), EC 1.2.1.41
   NADP + Phosphate + L-Glutamate5-semialdehyde <-> NADPH + L-Glutamyl 5-phosphate  (cytosol)

7. Acetyl-CoA:L-glutamate N-acetyltransferase (rxn00192), EC 2.3.1.1
   Acetyl-CoA + L-Glutamate -> CoA + H+ + N-Acetyl-L-glutamate  (cytosol)

8. N2-Acetyl-L-ornithine:L-glutamate N-acetyltransferase (rxn01636), EC 2.3.1.35
   L-Glutamate + N-Acetylornithine <-> Ornithine + N-Acetyl-L-glutamate  (cytosol)

9. L-Ornithine carboxy-lyase (rxn00470), EC 4.1.1.17
   Ornithine + H+ -> CO2 + Putrescine  (cytosol)

10. Carbamoyl-phosphate:L-ornithine carbamoyltransferase (rxn01019), EC 2.1.3.3
   Ornithine + Carbamoylphosphate -> Phosphate + 2 H+ + Citrulline  (cytosol)

11. ATP:N-acetyl-L-glutamate 5-phosphotransferase (rxn01917), EC 2.7.2.8
   ATP + H+ + N-Acetyl-L-glutamate <-> ADP + n-acetylglutamyl-phosphate  (cytosol)

12. N-Acetyl-L-glutamate-5-semialdehyde:NADP+ 5-oxidoreductase (rxn02465), EC 1.2.1.38
   NADP + Phosphate + 2-Acetamido-5-oxopentanoate <-> NADPH + n-acetylglutamyl-phosphate  (cytosol)

13. N2-Acetyl-L-ornithine:2-oxoglutarate aminotransferase (rxn01637), EC 2.6.1.11
   2-Oxoglutarate + N-Acetylornithine <-> L-Glutamate + 2-Acetamido-5-oxopentanoate  (cytosol)

14. 4-Aminobutyraldehyde:NAD+ oxidoreductase (rxn01459), EC 1.2.1.3
   H2O + NADP + 4-Aminobutanal -> NADPH + 2 H+ + GABA  (cytosol)

15. 4-aminobutanal:NAD+ 1-oxidoreductase (rxn01851), EC 1.2.1.19, 1.2.1.3
   H2O + NAD + 4-Aminobutanal -> NADH + 2 H+ + GABA  (cytosol)

16. Agmatine iminohydrolase (rxn01029), EC 3.5.3.12
   H2O + Agmatine -> NH3 + N-Carbamoylputrescine  (cytosol)

17. N-Carbamoylputrescine amidohydrolase (rxn00853), EC 3.5.1.53
   H2O + 2 H+ + N-Carbamoylputrescine -> CO2 + NH3 + Putrescine  (cytosol)

18. N2-Acetyl-L-ornithine amidohydrolase (rxn00469), EC 3.5.1.14, 3.5.1.16
   H2O + N-Acetylornithine -> Acetate + Ornithine  (cytosol)

19. L-Proline:NAD+ 5-oxidoreductase (rxn00929), EC 1.5.1.2
   NAD + L-Proline <-> NADH + H+ + 1-Pyrroline-5-carboxylate  (cytosol)

20. L-Proline:NADP+ 5-oxidoreductase (rxn00931), EC 1.5.1.2
   NADP + L-Proline <-> NADPH + H+ + 1-Pyrroline-5-carboxylate  (cytosol)

21. N-Methylimidazolidine-2,4-dione amidohydrolase (ATP-hydrolysing) (rxn02281), EC 3.5.2.14
   2 H2O + ATP + N-Methylhydantoin -> ADP + Phosphate + 2 H+ + N-Carbamoylsarcosine  (cytosol)

22. trans-4-Hydroxy-L-proline:NAD+ 5-oxidoreductase (rxn02356), EC 1.5.1.2, 1.5.1.12
   NAD + trans-4-Hydroxy-L-proline <-> NADH + H+ + 3-Hydroxy-L-1-pyrroline-5-carboxylate  (cytosol)

23. trans-4-Hydroxy-L-proline:NADP+ 5-oxidoreductase (rxn02358), EC 1.5.1.2, 1.5.1.12
   NADP + trans-4-Hydroxy-L-proline <-> NADPH + H+ + 3-Hydroxy-L-1-pyrroline-5-carboxylate  (cytosol)

24. N4-Acetylaminobutanal:NAD+ oxidoreductase (rxn03423), EC 1.2.1.3
   H2O + NAD + N4-Acetylaminobutanal -> NADH + 2 H+ + 4-Acetamidobutanoate  (cytosol)

25. carbamoyl-phosphate:N2-acetyl-L-ornithine carbamoyltransferase (rxn05012), EC 2.1.3.9
   Carbamoylphosphate + N-Acetylornithine -> Phosphate + 2 H+ + N-Acetyl-L-citrulline  (cytosol)